Lipoprotein biosynthesis (N-acyl transfer) in Thalassovita taeanensis

Class: Protein modification. Proteins placed by automatic annotation (unreviewed entries).

Member: apolipoprotein N-acyltransferase (EC 2.3.1.269). Genes: lnt (SAMN04488092_10854, A0A1H9GT35), lnt (SAMN04488092_109135, A0A1H9HI81)
  N-terminal S-1,2-diacyl-sn-glyceryl-L-cysteinyl-[lipoprotein] + a glycerophospholipid = N-acyl-S-1,2-diacyl-sn-glyceryl-L-cysteinyl-[lipoprotein] + a 2-acyl-sn-glycero-3-phospholipid + H(+) [RHEA:48228]
